Glycerol fermentation in Blastobotrys ciferrii

Class: Polyol metabolism. Proteins placed by automatic annotation (unreviewed entries).

Sub-pathway: glycerone phosphate from glycerol (oxidative route)
Step 2 of 2: glycerone kinase (EC 2.7.1.29); triokinase (EC 2.7.1.28). Genes: TRICI_005962 (A0A642UMT0), TRICI_004839 (A0A642UYZ0), TRICI_003123 (A0A642V4R3)
  dihydroxyacetone + ATP = dihydroxyacetone phosphate + ADP + H(+) [RHEA:15773]
  D-glyceraldehyde + ATP = D-glyceraldehyde 3-phosphate + ADP + H(+) [RHEA:13941]
